Organism: Intestinirhabdus alba. Proteins placed by automatic annotation (unreviewed entries).

Sub-pathway: pyridoxal 5'-phosphate from pyridoxal
Step 1 of 1: pyridoxal kinase (EC 2.7.1.35). Genes: pdxY (GJV78_18685, A0A6L6IQL2)
  pyridoxal + ATP = pyridoxal 5'-phosphate + ADP + H(+) [RHEA:10224]

Sub-pathway: pyridoxal 5'-phosphate from pyridoxine 5'-phosphate
Step 1 of 1: pyridoxal 5'-phosphate synthase (EC 1.4.3.5). Genes: pdxH (GJV78_18675, A0A6L6IN01)
  pyridoxine 5'-phosphate + O2 = pyridoxal 5'-phosphate + H2O2 [RHEA:15149]
  pyridoxamine 5'-phosphate + O2 + H2O = pyridoxal 5'-phosphate + H2O2 + NH4(+) [RHEA:15817]

Pathway: pyridoxal 5'-phosphate salvage (cofactor metabolism) in Intestinirhabdus alba.
